Desulfitobacterium hafniense DCB-2

Carbohydrate-active enzymes of this genome, by CAZy family (locus or protein name [GenBank protein]).
Taxonomy ID: 272564
Lineage: cellular organisms; Bacteria; Bacillati; Bacillota; Clostridia; Eubacteriales; Desulfitobacteriaceae; Desulfitobacterium; Desulfitobacterium hafniense
Glycoside Hydrolases (GH) in 9 proteins; GlycosylTransferases (GT) in 37 proteins; Carbohydrate Esterases (CE) in 5 proteins; Carbohydrate-Binding Modules (CBM) in 6 proteins

GH3 (1): Dhaf_1089 [ACL19149.1]
GH18 (2): Dhaf_0072 [ACL18141.1]; Dhaf_4489 [ACL22490.1]
GH23 (2): Dhaf_2473 [ACL20501.1]; Dhaf_4119 [ACL22128.1]
GT2 (12): Dhaf_2535 [ACL20562.1]; Dhaf_0542 [ACL18609.1]; Dhaf_0888 [ACL18951.1]; Dhaf_3413 [ACL21431.1]; Dhaf_0081 [ACL18150.1]; Dhaf_3860 [ACL21876.1]; Dhaf_0177 [ACL18245.1]; Dhaf_0894 [ACL18957.1]; Dhaf_4473 [ACL22475.1]; Dhaf_4474 [ACL22476.1]; Dhaf_4180 [ACL22188.1]; Dhaf_4188 [ACL22195.1]
GT4 (9): Dhaf_4495 [ACL22496.1]; Dhaf_4499 [ACL22500.1]; Dhaf_4496 [ACL22497.1]; Dhaf_4759 [ACL22754.1]; Dhaf_3604 [ACL21621.1]; Dhaf_0823 [ACL18886.1]; Dhaf_0889 [ACL18952.1]; Dhaf_0891 [ACL18954.1]; Dhaf_4176 [ACL22184.1]
GT5 (1): Dhaf_3196 [ACL21216.1]
GT8 (1): Dhaf_1294 (fragment) [ACL19350.1]
GT26 (1): Dhaf_4762 [ACL22757.1]
GT28 (3): Dhaf_4063 [ACL22072.1]; Dhaf_3178 [ACL21199.1]; Dhaf_4379 [ACL22384.1]
GT35 (1): Dhaf_3199 [ACL21219.1]
GT51 (2): Dhaf_0235 [ACL18303.1]; Dhaf_0378 [ACL18445.1]
GT119 (4): Dhaf_4064 [ACL22073.1]; Dhaf_3384 [ACL21402.1]; Dhaf_4344 [ACL22349.1]; Dhaf_3846 [ACL21862.1]
GT121 (1): Dhaf_4498 [ACL22499.1]
GTnc (2): Dhaf_0827 [ACL18890.1]; Dhaf_1469 [ACL19521.1]
CE4 (4): Dhaf_1185 [ACL19243.1]; Dhaf_3012 [ACL21035.1]; Dhaf_3669 [ACL21686.1]; Dhaf_4727 [ACL22722.1]
CE7 (1): Dhaf_0284 [ACL18352.1]
CBM2 (1): Dhaf_0840 [ACL18903.1]
CBM32 (1): Dhaf_0487 [ACL18554.1]
CBM34+GH13+GH77 (1): Dhaf_3195 [ACL21215.1]
CBM48+GH13 (1): Dhaf_3200 [ACL21220.1]
CBM50 (1): Dhaf_2934 [ACL20957.1]
CBM50+GH18 (1): Dhaf_4725 [ACL22720.1]